# Cytoskeleton organisation > microtubular network > microtubule Tubulin heterodimer formation > gamma-Tubulin Ring Complex (gamma-TuRC) > component GCP6

Organism: Lonicera japonica
Source: MapMan bin assignment (PLAZA 5.0)

Genes assigned to this bin (1):
- Lj2A891G11

Identifier: 20.1.2.1.6
Parent bin: Cytoskeleton organisation > microtubular network > microtubule Tubulin heterodimer formation > gamma-Tubulin Ring Complex (gamma-TuRC)
